Receptor: LRP10
Organism: Sus scrofa

Ligands in cell-cell communication lists:
1. APP (Amyloid-beta precursor protein): listed by ConnectomeDB2025; inferred from the human pair; PMID 22734645